Glutathione metabolism in Peribacillus muralis

Class: Sulfur metabolism. Proteins placed by automatic annotation (unreviewed entries).

Member: glutathione gamma-glutamate hydrolase (EC 3.4.19.13); gamma-glutamyltransferase (EC 2.3.2.2). Genes: ABE28_013400 (A0A1B3XQ59)
  an S-substituted glutathione + H2O = an S-substituted L-cysteinylglycine + L-glutamate [RHEA:59468]
  an N-terminal (5-L-glutamyl)-[peptide] + an alpha-amino acid = 5-L-glutamyl amino acid + an N-terminal L-alpha-aminoacyl-[peptide] [RHEA:23904]
  glutathione + H2O = L-cysteinylglycine + L-glutamate [RHEA:28807]
